Organism: Chara braunii
Source: MapMan bin assignment (PLAZA 5.0)

Genes assigned to this bin (1):
- CBR_g78819

MapMan bin: Cytoskeleton organisation > plastid movement > accessory motility factor (KAC)
Identifier: 20.5.2
Parent bin: Cytoskeleton organisation > plastid movement
